Carbohydrate-active enzymes of one genome, by CAZy family (locus or protein name [GenBank protein]).
Glycoside Hydrolases (GH) in 31 proteins; GlycosylTransferases (GT) in 53 proteins; Carbohydrate Esterases (CE) in 3 proteins; Carbohydrate-Binding Modules (CBM) in 3 proteins

GH3
  AB4Z44_15435 [XKI23512.1]
  AB4Z44_09285 [XKI26697.1]
  AB4Z44_09300 [XKI26700.1]
  AB4Z44_12980 (NagZ) [XKI23047.1]
  AB4Z44_14565 [XKI23345.1]
GH13
  AB4Z44_06855 [XKI26252.1]
  AB4Z44_16165 [XKI23644.1]
GH15
  AB4Z44_22640 [XKI27254.1]
GH18+CE4+GT2
  AB4Z44_00325 [XKI25039.1]
GH19
  AB4Z44_20385 [XKI24410.1]
  AB4Z44_06300 [XKI26151.1]
  AB4Z44_07205 [XKI26315.1]
GH23
  AB4Z44_03515 [XKI25635.1]
  AB4Z44_05515 [XKI26007.1]
GH47
  AB4Z44_22260 [XKI24771.1]
GH68
  AB4Z44_12455 [XKI22945.1]
GH75
  AB4Z44_05055 (fragment) [XKI25920.1]
  AB4Z44_05055 (fragment) [XKI25920.1]
GH84
  AB4Z44_03040 [XKI25547.1]
GH92
  AB4Z44_08270 [XKI26513.1]
GH102
  AB4Z44_21010 [XKI24531.1]
GH103
  AB4Z44_06580 [XKI26200.1]
GH130
  AB4Z44_10995 [XKI27010.1]
  AB4Z44_14445 [XKI23323.1]
  AB4Z44_16170 [XKI23645.1]
  AB4Z44_10985 (fragment) [XKI27008.1]
  AB4Z44_03635 [XKI25656.1]
  AB4Z44_03635 [XKI25656.1]
GH141
  AB4Z44_05045 [XKI25918.1]
GH186
  AB4Z44_08570 [XKI27136.1]
  AB4Z44_02085 [XKI25367.1]
GT2
  AB4Z44_23005 [XKI24911.1]
  AB4Z44_18955 [XKI24151.1]
  AB4Z44_17545 [XKI23897.1]
  AB4Z44_08575 (MdoH) [XKI26569.1]
  AB4Z44_19670 [XKI24279.1]
  AB4Z44_19985 [XKI24339.1]
  AB4Z44_19635 [XKI24273.1]
  AB4Z44_22995 [XKI24909.1]
  AB4Z44_18815 [XKI24126.1]
  AB4Z44_18820 [XKI24127.1]
  AB4Z44_19995 [XKI24341.1]
  AB4Z44_19665 [XKI24278.1]
  AB4Z44_19665 [XKI24278.1]
  AB4Z44_19645 [XKI24275.1]
  AB4Z44_13555 (MdoH) [XKI23155.1]
  AB4Z44_13555 (MdoH) [XKI23155.1]
  AB4Z44_16510 [XKI23706.1]
  AB4Z44_19645 [XKI24275.1]
  AB4Z44_16510 [XKI23706.1]
GT2+GT2
  AB4Z44_20030 [XKI24348.1]
GT2+GT4
  AB4Z44_05450 [XKI25996.1]
GT4
  AB4Z44_23015 [XKI24913.1]
  AB4Z44_16160 (fragment) [XKI23643.1]
  AB4Z44_13195 [XKI23087.1]
  AB4Z44_20795 [XKI24490.1]
  AB4Z44_04390 [XKI27296.1]
  AB4Z44_18065 [XKI23994.1]
  AB4Z44_03630 [XKI25655.1]
  AB4Z44_13415 [XKI23128.1]
  AB4Z44_04395 [XKI25790.1]
  AB4Z44_07940 [XKI26450.1]
  AB4Z44_18825 [XKI24128.1]
  AB4Z44_17580 [XKI23904.1]
  AB4Z44_20055 [XKI24352.1]
  AB4Z44_22660 (fragment) [XKI24846.1]
  AB4Z44_22660 (fragment) [XKI24846.1]
  AB4Z44_13400 [XKI23125.1]
  AB4Z44_13400 [XKI23125.1]
GT4+GT2
  AB4Z44_05465 (fragment) [XKI25999.1]
GT5
  AB4Z44_06865 (GlgA) [XKI26254.1]
GT8
  AB4Z44_17530 [XKI23894.1]
GT19
  AB4Z44_00105 [XKI24997.1]
  AB4Z44_00105 [XKI24997.1]
GT20
  AB4Z44_22645 [XKI24843.1]
GT21
  AB4Z44_17190 (HpnI) [XKI23830.1]
GT22
  AB4Z44_19035 [XKI24164.1]
GT26
  AB4Z44_21490 [XKI24622.1]
GT28
  AB4Z44_00110 (MurG) [XKI24998.1]
GT35
  AB4Z44_06880 [XKI26257.1]
GT41
  AB4Z44_05420 (fragment) [XKI25990.1]
GT51
  AB4Z44_16360 [XKI23679.1]
  AB4Z44_10095 [XKI26846.1]
  AB4Z44_08375 (MtgA) [XKI26533.1]
  AB4Z44_20155 (PbpC) [XKI27241.1]
  AB4Z44_20155 (PbpC) [XKI27241.1]
  AB4Z44_21435 [XKI24612.1]
  AB4Z44_21435 [XKI24612.1]
GT107
  AB4Z44_20085 [XKI24358.1]
GT119
  AB4Z44_00590 (RodA) [XKI25090.1]
CE4
  AB4Z44_06945 (PuuE) [XKI26269.1]
  AB4Z44_06945 (PuuE) [XKI26269.1]
CE9
  AB4Z44_03035 (NagA) [XKI25546.1]
CBM48+GH13
  AB4Z44_06860 (GlgX) (fragment) [XKI26253.1]
  AB4Z44_06875 (GlgB) [XKI26256.1]
  AB4Z44_06875 (GlgB) [XKI26256.1]
CBM50+CBM50
  AB4Z44_11480 [XKI27103.1]

Name of this entry: Sphingomonas sp. MMS24-J13.